Pathway: Tyrosine metabolism - Flavobacterium faecale
KEGG pathway ffa00350
Organism: Flavobacterium faecale (Prokaryotes > Bacteria > Bacteroidota > Flavobacterium)
Derived from the reference map by orthology, which does not show that the pathway is active here.
Class: Metabolism > Amino acid metabolism

[Reactions]
  L-Tyrosine <=> 3-(4-Hydroxyphenyl)pyruvate. L-Tyrosine + 2-Oxoglutarate <=> 3-(4-Hydroxyphenyl)pyruvate + L-Glutamate (R00734, EC 2.6.1.1, 2.6.1.9). Catalysed by aspartate aminotransferase: FFWV33_11620, FFWV33_01330; histidinol-phosphate aminotransferase: FFWV33_13445.
  4-Fumarylacetoacetate => Acetoacetate + Fumarate. Acetoacetate + Fumarate <=> 4-Fumarylacetoacetate + H2O (R01364, EC 3.7.1.2). Catalysed by fumarylacetoacetase: FFWV33_14325.
  Tyramine => 4-Hydroxyphenylacetaldehyde. Tyramine + H2O + Oxygen <=> 4-Hydroxyphenylacetaldehyde + Ammonia + Hydrogen peroxide (R02382, EC 1.4.3.4). Catalysed by monoamine oxidase: FFWV33_05885.
  Succinate semialdehyde => Succinate. Succinate semialdehyde + NAD+ + H2O <=> Succinate + NADH + H+ (R00713, EC 1.2.1.16). Catalysed by succinate-semialdehyde dehydrogenase / glutarate-semialdehyde dehydrogenase: FFWV33_17865, FFWV33_09680, FFWV33_05975.
  Succinate semialdehyde => Succinate. Succinate semialdehyde + NADP+ + H2O <=> Succinate + NADPH + H+ (R00714, EC 1.2.1.16, 1.2.1.79). Catalysed by succinate-semialdehyde dehydrogenase / glutarate-semialdehyde dehydrogenase: FFWV33_17865, FFWV33_09680, FFWV33_05975.
  Dopamine => 3,4-Dihydroxyphenylacetaldehyde. Dopamine + H2O + Oxygen <=> 3,4-Dihydroxyphenylacetaldehyde + Ammonia + Hydrogen peroxide (R04300, EC 1.4.3.4). Catalysed by monoamine oxidase: FFWV33_05885.
  3-Methoxytyramine => 3-Methoxy-4-hydroxyphenylacetaldehyde. 3-Methoxytyramine + H2O + Oxygen <=> 3-Methoxy-4-hydroxyphenylacetaldehyde + Hydrogen peroxide + Ammonia (R04890, EC 1.4.3.4). Catalysed by monoamine oxidase: FFWV33_05885.
  L-Noradrenaline => 3,4-Dihydroxymandelaldehyde. L-Noradrenaline + H2O + Oxygen <=> 3,4-Dihydroxymandelaldehyde + Ammonia + Hydrogen peroxide (R02532, EC 1.4.3.4). Catalysed by monoamine oxidase: FFWV33_05885.
  L-Normetanephrine => 3-Methoxy-4-hydroxyphenylglycolaldehyde. L-Normetanephrine + H2O + Oxygen <=> 3-Methoxy-4-hydroxyphenylglycolaldehyde + Ammonia + Hydrogen peroxide (R04893, EC 1.4.3.4). Catalysed by monoamine oxidase: FFWV33_05885.
  L-Adrenaline => 3,4-Dihydroxymandelaldehyde. L-Adrenaline + H2O + Oxygen <=> 3,4-Dihydroxymandelaldehyde + Methylamine + Hydrogen peroxide (R02919, EC 1.4.3.4). Catalysed by monoamine oxidase: FFWV33_05885.
  L-Metanephrine => 3-Methoxy-4-hydroxyphenylglycolaldehyde. L-Metanephrine + H2O + Oxygen <=> 3-Methoxy-4-hydroxyphenylglycolaldehyde + Hydrogen peroxide + Methylamine (R04894, EC 1.4.3.4). Catalysed by monoamine oxidase: FFWV33_05885.
